# RNA biosynthesis > transcriptional regulation > Homeobox  transcription factor superfamily > transcription factor (HD-ZIP I/II)

Organism: Chenopodium quinoa
Source: MapMan bin assignment (MapMan store resource 546)

Genes assigned to this bin (31):
- aur62001044-ra
- aur62003152-ra
- aur62003264-ra
- aur62003712-ra
- aur62004541-ra
- aur62004911-ra
- aur62005746-ra
- aur62006027-ra
- aur62007058-ra
- aur62007123-ra
- aur62007975-ra
- aur62008353-ra
- aur62013727-ra
- aur62014881-ra
- aur62018023-ra
- aur62019921-ra
- aur62019992-ra
- aur62021744-ra
- aur62022715-ra
- aur62023427-ra
- aur62026261-ra
- aur62026453-ra
- aur62027204-ra
- aur62028812-ra
- aur62031089-ra
- aur62031613-ra
- aur62032758-ra
- aur62035595-ra
- aur62037903-ra
- aur62040157-ra
- aur62044145-ra

Identifier: 15.5.3.1
Parent bin: RNA biosynthesis > transcriptional regulation > Homeobox  transcription factor superfamily
